L-methionine biosynthesis via salvage pathway in Marinomonas profundi

Class: Amino-acid biosynthesis. Proteins placed by automatic annotation (unreviewed entries).

Sub-pathway: S-methyl-5-thio-alpha-D-ribose 1-phosphate from S-methyl-5'-thioadenosine (hydrolase route)
Step 1 of 2: adenosylhomocysteine nucleosidase (EC 3.2.2.9); methylthioadenosine nucleosidase (EC 3.2.2.16). Genes: mtnN (HGG82_06540, A0A847R111)
  S-methyl-5'-thioadenosine + H2O = 5-(methylsulfanyl)-D-ribose + adenine [RHEA:13617]
  S-adenosyl-L-homocysteine + H2O = S-(5-deoxy-D-ribos-5-yl)-L-homocysteine + adenine [RHEA:17805]
  5'-deoxyadenosine + H2O = 5-deoxy-D-ribose + adenine [RHEA:29859]
